A KEGG organism pathway
Organism: Mycobacterium leprae TN (Prokaryotes > Bacteria > Actinomycetota > Mycobacterium)
The steps and any description are KEGG's general ones. This genome's genes are matched to them by orthology.
Only part of this genome's gene assignments is listed here.

Reaction sequence 1
(1) D-Fructose 6-phosphate + D-Glyceraldehyde 3-phosphate <=> D-Erythrose 4-phosphate + D-Xylulose 5-phosphate (R01067, EC 2.2.1.1). Catalysed by transketolase: tkt (ML0583).
(2) D-Erythrose 4-phosphate + D-Fructose 6-phosphate <=> Sedoheptulose 7-phosphate + D-Glyceraldehyde 3-phosphate. Sedoheptulose 7-phosphate + D-Glyceraldehyde 3-phosphate <=> D-Erythrose 4-phosphate + D-Fructose 6-phosphate (R08575, EC 2.2.1.2). Catalysed by transaldolase: tal (ML0582).
(3) Sedoheptulose 7-phosphate + D-Glyceraldehyde 3-phosphate <=> D-Ribose 5-phosphate + D-Xylulose 5-phosphate (R01641, EC 2.2.1.1). Catalysed by transketolase: tkt.
(4) D-Xylulose 5-phosphate <=> D-Ribulose 5-phosphate. D-Ribulose 5-phosphate <=> D-Xylulose 5-phosphate (R01529, EC 5.1.3.1). Catalysed by ribulose-phosphate 3-epimerase: rpe (ML0554).
(5) D-Ribulose 5-phosphate <=> D-Ribose 5-phosphate. D-Ribose 5-phosphate <=> D-Ribulose 5-phosphate (R01056, EC 5.3.1.6). Catalysed by ribose 5-phosphate isomerase B: ML1484.

Reaction sequence 2 (genes listed for only part of it)
(1) beta-D-Glucose 6-phosphate => D-Glucono-1,5-lactone 6-phosphate. Reaction R02736 or R10907.
(2) D-Glucono-1,5-lactone 6-phosphate => 6-Phospho-D-gluconate. D-Glucono-1,5-lactone 6-phosphate + H2O <=> 6-Phospho-D-gluconate (R02035, EC 3.1.1.31). Catalysed by 6-phosphogluconolactonase: pgl (ML0579).
(3) 6-Phospho-D-gluconate => D-Ribulose 5-phosphate. 6-Phospho-D-gluconate + NADP+ <=> D-Ribulose 5-phosphate + CO2 + NADPH + H+ (R01528, EC 1.1.1.44). Catalysed by 6-phosphogluconate dehydrogenase: gnd (ML2065). Alternatively: 6-Phospho-D-gluconate + NAD+ <=> D-Ribulose 5-phosphate + CO2 + NADH + H+ (R10221, EC 1.1.1.343). Catalysed by 6-phosphogluconate dehydrogenase: gnd.
(4) D-Ribulose 5-phosphate <=> D-Xylulose 5-phosphate. Reaction R01529 (rpe), as in step 4 of reaction sequence 1.
(5) From the product of step 3: D-Ribulose 5-phosphate <=> D-Ribose 5-phosphate. Reaction R01056 (ML1484), as in step 5 of reaction sequence 1.
(6) D-Ribose 5-phosphate + D-Xylulose 5-phosphate <=> Sedoheptulose 7-phosphate + D-Glyceraldehyde 3-phosphate. Reaction R01641 (tkt), as in step 3 of reaction sequence 1.
(7) Sedoheptulose 7-phosphate + D-Glyceraldehyde 3-phosphate <=> D-Erythrose 4-phosphate + D-Fructose 6-phosphate. Reaction R08575 (tal), as in step 2 of reaction sequence 1.
(8) D-Erythrose 4-phosphate + D-Xylulose 5-phosphate <=> D-Fructose 6-phosphate + D-Glyceraldehyde 3-phosphate. Reaction R01067 (tkt), as in step 1 of reaction sequence 1.
(9) D-Fructose 6-phosphate <=> alpha-D-Glucose 6-phosphate. alpha-D-Glucose 6-phosphate <=> D-Fructose 6-phosphate (R13199, EC 5.3.1.9). Catalysed by glucose-6-phosphate isomerase: pgi (ML0150).
(10) alpha-D-Glucose 6-phosphate <=> beta-D-Glucose 6-phosphate (R02739, EC 5.3.1.9). Catalysed by glucose-6-phosphate isomerase: pgi.

Reaction sequence 3 (genes listed for only part of it)
(1) D-Ribulose 5-phosphate + Formaldehyde <=> D-arabino-Hex-3-ulose 6-phosphate. Reaction R05338.
(2) D-arabino-Hex-3-ulose 6-phosphate <=> D-Fructose 6-phosphate. Reaction R05339.
(3) D-Fructose 6-phosphate => D-Fructose 1,6-bisphosphate. ATP + D-Fructose 6-phosphate <=> ADP + D-Fructose 1,6-bisphosphate (R00756, EC 2.7.1.11). Catalysed by ATP-dependent phosphofructokinase / diphosphate-dependent phosphofructokinase: pfkA (ML1701).
(4) D-Fructose 1,6-bisphosphate <=> D-Glyceraldehyde 3-phosphate. D-Fructose 1,6-bisphosphate <=> Glycerone phosphate + D-Glyceraldehyde 3-phosphate (R01068, EC 4.1.2.13). Catalysed by fructose-bisphosphate aldolase, class II: fba (ML0286).

Further reactions
- D-Ribose 5-phosphate <=> 5-Phospho-alpha-D-ribose 1-diphosphate. ATP + D-Ribose 5-phosphate <=> AMP + 5-Phospho-alpha-D-ribose 1-diphosphate (R01049, EC 2.7.6.1). Catalysed by ribose-phosphate pyrophosphokinase: prsA (ML0248).
- D-Fructose 6-phosphate <=> D-Fructose 1,6-bisphosphate. Diphosphate + D-Fructose 6-phosphate <=> Orthophosphate + D-Fructose 1,6-bisphosphate (R00764, EC 2.7.1.90). Catalysed by ATP-dependent phosphofructokinase / diphosphate-dependent phosphofructokinase: pfkA.
- D-Fructose 1,6-bisphosphate => D-Fructose 6-phosphate. D-Fructose 1,6-bisphosphate + H2O <=> D-Fructose 6-phosphate + Orthophosphate (R00762, EC 3.1.3.11). Catalysed by fructose-1,6-bisphosphatase II: ML1946.
- alpha-D-Glucose 6-phosphate <=> beta-D-Fructose 6-phosphate (R02740, EC 5.3.1.9). Catalysed by glucose-6-phosphate isomerase: pgi.
- 2-Deoxy-D-ribose 5-phosphate <=> D-Glyceraldehyde 3-phosphate. 2-Deoxy-D-ribose 5-phosphate <=> D-Glyceraldehyde 3-phosphate + Acetaldehyde (R01066, EC 4.1.2.4). Catalysed by deoxyribose-phosphate aldolase: deoC (ML2451).

The pathway described above: Pentose phosphate pathway - Mycobacterium leprae TN
KEGG pathway mle00030
Class: Metabolism > Carbohydrate metabolism

Modules complete in this genome
- PRPP biosynthesis, ribose-5P => PRPP (M00005)
- Pentose phosphate pathway, non-oxidative phase, fructose-6P => ribose-5P (M00007)
